Pathway: beta-Alanine metabolism - Theobroma cacao (cacao)
KEGG pathway tcc00410
Organism: Theobroma cacao (cacao) (Eukaryotes > Plants > Eudicots > Mallow family)
Genes are placed on KEGG's reference pathway by orthology. The organism may not use every step.
Class: Metabolism > Metabolism of other amino acids

[Pyrimidine degradation, uracil => beta-alanine, thymine => 3-aminoisobutanoate (module M00046, complete in this genome)]
Step 1: Uracil <=> 5,6-Dihydrouracil. 5,6-Dihydrouracil + NADP+ <=> Uracil + NADPH + H+ (R00978, EC 1.3.1.2). Catalysed by dihydropyrimidine dehydrogenase (NADP+): PYD1 (18604415).
Step 2: 5,6-Dihydrouracil <=> 3-Ureidopropionate. 5,6-Dihydrouracil + H2O <=> 3-Ureidopropionate (R02269, EC 3.5.2.2). Catalysed by dihydropyrimidinase: PYD2 (18589973).
Step 3: 3-Ureidopropionate <=> beta-Alanine. 3-Ureidopropionate + H2O <=> beta-Alanine + CO2 + Ammonia (R00905, EC 3.5.1.6). Catalysed by beta-ureidopropionase: BETA-UP (18608204).
Step 4: New starting compound: Thymine => (R)-5,6-Dihydrothymine. (R)-5,6-Dihydrothymine + NADP+ <=> Thymine + NADPH + H+ (R01415, EC 1.3.1.2). Catalysed by dihydropyrimidine dehydrogenase (NADP+): PYD1.
Step 5: (R)-5,6-Dihydrothymine => (R)-3-Ureidoisobutyrate. (R)-5,6-Dihydrothymine + H2O <=> (R)-3-Ureidoisobutyrate (R03055, EC 3.5.2.2). Catalysed by dihydropyrimidinase: PYD2.
Step 6: (R)-3-Ureidoisobutyrate => (R)-3-Amino-2-methylpropanoate. (R)-3-Ureidoisobutyrate + H2O <=> (R)-3-Amino-2-methylpropanoate + CO2 + Ammonia (R04666, EC 3.5.1.6). Catalysed by beta-ureidopropionase: BETA-UP.

[Malonate semialdehyde pathway, propanoyl-CoA => acetyl-CoA (module M00013, partly present)]
Step 1: Propanoyl-CoA <=> Propenoyl-CoA. Propanoyl-CoA + Oxygen <=> Propenoyl-CoA + Hydrogen peroxide (R12356, EC 1.3.3.6). Catalysed by acyl-CoA oxidase: ACX4 (18597524), ACX1 (18606225), 18608795, ACX2 (18611597).
Step 2: Propenoyl-CoA <=> 3-Hydroxypropionyl-CoA. 3-Hydroxypropionyl-CoA <=> Propenoyl-CoA + H2O (R03045, EC 4.2.1.17). Catalysed by enoyl-CoA hydratase: ECHIA (18603666).
Step 3: 3-Hydroxypropionyl-CoA <=> 3-Hydroxypropanoate. 3-Hydroxypropanoate + CoA <=> 3-Hydroxypropionyl-CoA + H2O (R03158, EC 3.1.2.4). Catalysed by 3-hydroxyisobutyryl-CoA hydrolase: 18587706, 18588641, 18601304, 18606241, 18608468, 18612263, 18614399.
Step 4: 3-Hydroxypropanoate <=> 3-Oxopropanoate. 3-Hydroxypropanoate + NAD+ <=> 3-Oxopropanoate + NADH + H+ (R01608, EC 1.1.1.59). Catalysed by 3-hydroxyisobutyrate/3-hydroxypropionate dehydrogenase: 18595071.
Step 5: 3-Oxopropanoate => Acetyl-CoA. 3-Oxopropanoate + CoA + NAD+ <=> Acetyl-CoA + CO2 + NADH + H+ (R00705, EC 1.2.1.18, 1.2.1.27). Catalysed by malonate-semialdehyde dehydrogenase (acetylating) / methylmalonate-semialdehyde dehydrogenase: 18608183, ALDH6B2 (18608184), 18611437. Alternatively: 3-Oxopropanoate + CoA + NADP+ <=> Acetyl-CoA + CO2 + NADPH + H+ (R00706, EC 1.2.1.18). Catalysed by malonate-semialdehyde dehydrogenase (acetylating) / methylmalonate-semialdehyde dehydrogenase: 18608183, ALDH6B2, 18611437.

[Further reactions]
* beta-Alanine => Pantothenate. ATP + (R)-Pantoate + beta-Alanine <=> AMP + Diphosphate + Pantothenate (R02473, EC 6.3.2.1). Catalysed by pantoate--beta-alanine ligase: PANC (18612809).
* L-Aspartate => beta-Alanine. L-Aspartate <=> beta-Alanine + CO2 (R00489, EC 4.1.1.15). Catalysed by glutamate decarboxylase: 18604490, GAD4 (18609957).
* Malonyl-CoA => Acetyl-CoA. Malonyl-CoA <=> Acetyl-CoA + CO2 (R00233, EC 4.1.1.9). Catalysed by malonyl-CoA decarboxylase: 18597215.
* Spermine => Spermidine + 3-Aminopropanal. Spermine + Oxygen + H2O <=> Spermidine + 3-Aminopropanal + Hydrogen peroxide (R09076, EC 1.5.3.16, 1.5.3.17). Catalysed by spermine oxidase: PAO5 (18588398); polyamine oxidase: PAO1 (18614594); polyamine oxidase: 18612191.
* 3-Aminopropanal => beta-Alanine. 3-Aminopropanal + NAD+ + H2O <=> beta-Alanine + NADH + H+ (R00904, EC 1.2.1.3). Catalysed by aldehyde dehydrogenase (NAD+): 18589829, ALDH3H1 (18592364), 18600736, ALDH22A1 (18603641), ALDH2B4 (18603880), 18609398, ALDH3F1 (18610826), 18611954; aldehyde dehydrogenase family 7 member A1: ALDH7B4 (18596241).
* Spermidine => 1,3-Diaminopropane + 4-Aminobutyraldehyde. Spermidine + Oxygen + H2O <=> 1,3-Diaminopropane + 4-Aminobutyraldehyde + Hydrogen peroxide (R01914, EC 1.5.3.14). Catalysed by polyamine oxidase: PAO1.
* 4-Aminobutyraldehyde => 4-Aminobutanoate. 4-Aminobutyraldehyde + NAD+ + H2O <=> 4-Aminobutanoate + NADH + H+ (R02549, EC 1.2.1.3). Catalysed by aldehyde dehydrogenase (NAD+): 18589829, ALDH3H1, 18600736, ALDH22A1, ALDH2B4, 18609398, ALDH3F1, 18611954; aldehyde dehydrogenase family 7 member A1: ALDH7B4.
* 1,3-Diaminopropane => 3-Aminopropanal. 1,3-Diaminopropane + Oxygen + H2O <=> 3-Aminopropanal + Ammonia + Hydrogen peroxide (R03139, EC 1.4.3.21). Catalysed by primary-amine oxidase: LOC18602967 (18602967), LOC18602968 (18602968), LOC18602973 (18602973), LOC18602974 (18602974), LOC18603984 (18603984), LOC18606349 (18606349), LOC18606350 (18606350), LOC18609545 (18609545).
* Spermidine => 3-Aminopropanal. Spermidine + Oxygen + H2O <=> Putrescine + 3-Aminopropanal + Hydrogen peroxide (R09077, EC 1.5.3.17). Catalysed by polyamine oxidase: 18612191.

[Compounds on the reference map, across all species]
Acetyl-CoA; L-Aspartate; Malonyl-CoA; beta-Alanine; Propanoyl-CoA; Uracil; L-Histidine; 3-Oxopropanoate; Spermidine; 4-Aminobutanoate; Malonate; Carnosine; 5,6-Dihydrouracil; 4-Aminobutyraldehyde; Spermine; Propynoate; Pantothenate; Propenoyl-CoA; 1,3-Diaminopropane; 3-Hydroxypropanoate; N-Acetyl-beta-alanine; beta-Alanyl-N(pi)-methyl-L-histidine; beta-Alanyl-CoA; 3-Ureidopropionate; D-4'-Phosphopantothenate; Quinolinate; beta-Alanyl-L-arginine; beta-Alanyl-L-lysine; 3-Aminopropanal; 3-Hydroxypropionyl-CoA; beta-Nitropropanoate; 3-Aminopropiononitrile

[Modules complete in this genome]
* Pyrimidine degradation, uracil => beta-alanine, thymine => 3-aminoisobutanoate (M00046)

[Related pathways]
* Fatty acid biosynthesis; Pyrimidine metabolism; Alanine, aspartate and glutamate metabolism; Arginine and proline metabolism; Cyanoamino acid metabolism; Propanoate metabolism; Pantothenate and CoA biosynthesis
